nitric oxide biosynthesis II (mammals)

Organism: Nelumbo nucifera
Source: SacredlotusCyc enzyme list, placed on PMN pathways by enzyme name (computationally predicted pathway/genome database)

Identifier: PWY-4983
Synonyms: L-citrulline-NO cycle; L-citrulline-nitric oxide cycle
Pathway class: L-arginine Degradation; Nitric Oxide Biosynthesis; L-arginine Biosynthesis
Evidence in the reference record: computational

Summary (from the reference record of this pathway):
General background: The metabolism of L-arginine comprises various pathways that overlap and interconnect with each other such as the arginine biosynthesis II (acetyl cycle), urea cycle and the citrulline-nitric oxide cycle (this pathway). Nitric oxide (NO), the main product of this cycle, has been established for some time as a unique type of biological messenger in animal cells [PMID 17513437]. Moreover, also plants have been shown to produce NO in a variety of biochemical and chemical processes. NO has been reported to play an important role in signal transduction pathways and is included in such vital physiological responses as modulation of hormonal, wounding and defense responses, and regulation of cell death [PMID 11286923] [PMID 15231269]. About the pathway: The biosynthesis of NO in both plants and animals is primarily catalyzed by nitric oxide synthase (NOS). The debate whether or not NOS exists and operates in plants is ongoing. However, a nitric oxide synthase (AtNOS1) producing NO while converting L-arginine to citrulline has been identified and partially characterized in Arabidopsis thaliana [PMID 14526079]. Nevertheless, the controversies about the enzyme [PMID 17030145] demands further investigation to shed light on biosynthesis and regulation of NO production in plants. Argininosuccinate synthetase (ASS, EC 6.3.4.5) catalyses the condensation of citrulline and aspartate to form argininosuccinate, the immediate precursor of arginine. This enzyme has not yet been identified in Arabidopsis thaliana but the presence of argininosuccinate in Arabidopsis substantiates the existence of the reaction. The final step, the reversible conversion of argininosuccinate to arginate and fumarate catalyzed by the argininosuccinate lyase has been demonstrated in Arabidopsis; the enzyme was partially purified and characterized from Arabidopsis leaves [PMID 17651442]. This enzyme, together with argininosuccinate synthetase is also constituent of the arginine biosynthesis and the urea cycle indicating the complex regulation of these pathways in plants.

Steps:
1. 2 L-arginine + 3 NADPH + H+ + 4 dioxygen => 2 L-citrulline + 2 nitric oxide + 3 NADP+ + 4 H2O (EC 1.14.13.39; NITRIC-OXIDE-SYNTHASE-RXN)
   enzyme: nitric oxide synthase, encoded by LOC104600384, LOC104602366, LOC104596820
   follows step 3
2. L-aspartate + L-citrulline + ATP => H+ + L-arginino-succinate + diphosphate + AMP (EC 6.3.4.5; ARGSUCCINSYN-RXN)
   enzyme: argininosuccinate synthase, encoded by LOC104610467
3. L-arginino-succinate => L-arginine + fumarate (EC 4.3.2.1; ARGSUCCINLYA-RXN)
   enzyme: argininosuccinate lyase, encoded by LOC104595496

Genes (5): LOC104600384, LOC104602366, LOC104596820, LOC104610467, LOC104595496
